A KEGG organism pathway
Organism: Ignicoccus pacificus (Prokaryotes > Archaea > Thermoproteota > Ignicoccus)
Projected from a reference pathway through KEGG orthologs, so not all of it need apply to this organism.

## Reactions
Selenate => Adenylyl selenate. ATP + Selenate <=> Diphosphate + Adenylyl selenate (R04929, EC 2.7.7.4). Catalysed by sulfate adenylyltransferase: IPA_05435.
L-Selenocysteine => L-Selenocystathionine. O-Phosphorylhomoserine + L-Selenocysteine <=> L-Selenocystathionine + Orthophosphate (R04944, EC 2.5.1.48). Catalysed by cystathionine gamma-synthase: IPA_06925.
Selenohomocysteine => L-Selenomethionine. Selenohomocysteine + 5-Methyltetrahydropteroyltri-L-glutamate <=> L-Selenomethionine + Tetrahydropteroyltri-L-glutamate (R09365, EC 2.1.1.14). Catalysed by 5-methyltetrahydropteroyltriglutamate--homocysteine methyltransferase: IPA_09605, IPA_09610.
L-Selenomethionine => Selenomethionyl-tRNA(Met). ATP + L-Selenomethionine + tRNA(Met) <=> AMP + Diphosphate + Selenomethionyl-tRNA(Met) (R04773, EC 6.1.1.10). Catalysed by methionyl-tRNA synthetase: IPA_02220.
L-Selenocysteine => L-Selenocystathionine. O-Succinyl-L-homoserine + L-Selenocysteine <=> L-Selenocystathionine + Succinate (R04946, EC 2.5.1.48). Catalysed by cystathionine gamma-synthase: IPA_06925.
Selenite => Hydrogen selenide. Hydrogen selenide + 3 NADP+ + 3 H2O <=> Selenite + 3 NADPH + 5 H+ (R03596, EC 1.8.1.9). Catalysed by thioredoxin reductase (NADPH): IPA_03355.
Methylselenic acid => Methaneselenol. 2 NADPH + 2 H+ + Methylselenic acid <=> 2 NADP+ + 2 H2O + Methaneselenol (R09372, EC 1.8.1.9). Catalysed by thioredoxin reductase (NADPH): IPA_03355.

The pathway described above: Selenocompound metabolism - Ignicoccus pacificus
KEGG pathway ipc00450
Class: Metabolism > Metabolism of other amino acids
